Pyridoxal 5'-phosphate salvage in Chryseobacterium wanjuense

Class: Cofactor metabolism. Proteins placed by automatic annotation (unreviewed entries).

Sub-pathway: pyridoxal 5'-phosphate from pyridoxine 5'-phosphate
Step 1 of 1: pyridoxal 5'-phosphate synthase (EC 1.4.3.5). Genes: pdxH (SAMN05421841_0247, A0A1I0MXE2)
  pyridoxine 5'-phosphate + O2 = pyridoxal 5'-phosphate + H2O2 [RHEA:15149]
  pyridoxamine 5'-phosphate + O2 + H2O = pyridoxal 5'-phosphate + H2O2 + NH4(+) [RHEA:15817]
